thioredoxin pathway

Organism: Rosa multiflora
Source: RmultifloraCyc enzyme list, placed on PMN pathways by enzyme name (computationally predicted pathway/genome database)

Identifier: THIOREDOX-PWY
Pathway class: Reductant Biosynthesis
Evidence in the reference record: experimental

Summary (from the reference record of this pathway):
General background: Thioredoxins are ubiquitous small proteins, i.e. thiol:disulfide oxidoreductases, which contain a reactive disulfide bridge. Therefore reduced thioredoxins have the ability to regulate a vast number of physiological functions by reducing disulfide bridges on target proteins. The so oxidized thiredoxins are then reduced back by thioredoxin reductases; the cyclic process referred to as thioredoxin system [PMID 15012197]. Thioredoxins are found in different cellular components such as cytosol (TRXh), mitochondria and chloroplasts (TRXm, f, x and y). Those thioredoxins are reduced by different electron donor systems; the chloroplastic thioredoxins using ferredoxin and the cytosolic/mitochondrial thioredoxins NADPH as electron source [PMID 15642341]. About the pathway: Two genes (NTRA, NTRB) encoding cytosolic and mitochondrial isoforms of thioredoxin disulfide reductase have been identified and partially characterized in Arabidopsis thaliana [PMID 8308900]. Using knock-out mutants of Arabidopsis the two genes have been shown to both express two splice variants each, encoding for cytosolic and mitochondrial isoforms. The results indicate that NTRA codes mainly for the cytosolic isoform and NTRB represents the major mitochondrial form [PMID 8308900] [PMID 15642341]. Recently a third isoform NTRC has been identified in rice which counterpart in Arabidopsis thaliana appears to be involved in plant protection against oxidative stress [PMID 15292215].

Reactions in order:
1. an oxidized thioredoxin + NADPH + H+ => a reduced thioredoxin + NADP+ (EC 1.8.1.9; THIOREDOXIN-REDUCT-NADPH-RXN)
   enzyme: thioredoxin reductase, encoded by RMU_CO8473947.1_G000001, RMU_SC0005996.1_G000018, RMU_SC0005996.1_G000019, RMU_SC0000639.1_G000002, RMU_SC0000639.1_G000010, RMU_SC0000639.1_G000014, RMU_SC0000639.1_G000018, RMU_SC0000912.1_G000004, RMU_SC0024929.1_G000001, RMU_SC0001788.1_G000011, RMU_SC0001962.1_G000003, RMU_SC0001962.1_G000004, RMU_SC0001962.1_G000006, RMU_SC0001962.1_G000010, RMU_SC0003052.1_G000007, RMU_SC0003340.1_G000011, RMU_SC0004094.1_G000041, RMU_SC0004291.1_G000009, RMU_SC0004321.1_G000007, RMU_CO8336177.1_G000001, RMU_SC0004521.1_G000012, RMU_SC0011610.1_G000004, RMU_SSC0000092.1_G000022, RMU_SSC0000175.1_G000017, RMU_SSC0000215.1_G000053, RMU_SC0012513.1_G000002, RMU_SSC0000240.1_G000046, RMU_SC0013305.1_G000003, RMU_SC0013570.1_G000005, RMU_SC0013667.1_G000004
   follows step 2
2. a reduced thioredoxin + an oxidized electron carrier => an oxidized thioredoxin + a reduced two electron carrier (THIOREDOXIN-RXN)
   no enzyme is linked to this step in the database

Genes (30): RMU_CO8473947.1_G000001, RMU_SC0005996.1_G000018, RMU_SC0005996.1_G000019, RMU_SC0000639.1_G000002, RMU_SC0000639.1_G000010, RMU_SC0000639.1_G000014, RMU_SC0000639.1_G000018, RMU_SC0000912.1_G000004, RMU_SC0024929.1_G000001, RMU_SC0001788.1_G000011, RMU_SC0001962.1_G000003, RMU_SC0001962.1_G000004, RMU_SC0001962.1_G000006, RMU_SC0001962.1_G000010, RMU_SC0003052.1_G000007, RMU_SC0003340.1_G000011, RMU_SC0004094.1_G000041, RMU_SC0004291.1_G000009, RMU_SC0004321.1_G000007, RMU_CO8336177.1_G000001, RMU_SC0004521.1_G000012, RMU_SC0011610.1_G000004, RMU_SSC0000092.1_G000022, RMU_SSC0000175.1_G000017, RMU_SSC0000215.1_G000053, RMU_SC0012513.1_G000002, RMU_SSC0000240.1_G000046, RMU_SC0013305.1_G000003, RMU_SC0013570.1_G000005, RMU_SC0013667.1_G000004
